Amino acids and related molecules in Aneurinibacillus terranovensis DSM 18919
Subsystem of EMBL GEMs Aneurinibacillus terranovensis DSM 18919, a genome-scale metabolic model of Aneurinibacillus terranovensis DSM 18919. It holds 24 reactions and 20 genes.
The model file names no subsystems; reactions are grouped by the subsystem or pathway that their identifiers have in BiGG, VMH, KEGG or MetaCyc, so a group may be only a fragment of its pathway.

reaction | equation | compartment | EC | gene rule | PMID
Acetylornithine deacetylase | N2-Acetyl-L-ornithine + H2O → Acetate + L Ornithine | cytosol | 3.5.1.14, 3.5.1.16 | WP_027415363.1 | -
N6 acetyl LL 2 6 diaminoheptanedioate amidohydrolase | H2O + N6 Acetyl LL 2 6 diaminopimelate ⇌ LL-2,6-Diaminoheptanedioate + Acetate | cytosol | - | WP_027417021.1 | -
Ornithine carbamoyltransferase | Carbamoyl phosphate + L Ornithine ⇌ L-Citrulline + H+ + Phosphate | cytosol | 2.1.3.3 | WP_027416088.1 | -
Ornithine transaminase | 2-Oxoglutarate + L Ornithine → L-Glutamate + L-Glutamate 5-semialdehyde | cytosol | 2.6.1.13 | WP_027416959.1 | -
Acetyl L L diaminopimelate aminotransferase | L-Glutamate + N Acetyl L 2 amino 6 oxopimelate → 2-Oxoglutarate + N6 Acetyl LL 2 6 diaminopimelate | cytosol | - | WP_027417022.1 | -
Histidinol phosphate transaminase | L-Glutamate + 3-(Imidazol-4-yl)-2-oxopropyl phosphate → 2-Oxoglutarate + H+ + L-Histidinol phosphate | cytosol | 2.6.1.9 | WP_027416299.1 or WP_027417500.1 | -
Tetrahydrodipicolinate acetyltransferase | Acetyl-CoA + H2O + 2,3,4,5-Tetrahydrodipicolinate → CoA + N Acetyl L 2 amino 6 oxopimelate | cytosol | 2.3.1.-, 2.3.1.89 | WP_027417020.1 | -
Arginase | L-Arginine + H2O → Urea + L Ornithine | cytosol | 3.5.3.1 | WP_027416730.1 | -
D alanyl aminopeptidase | D-Alanyl-D-alanine + H2O → 2 D-Alanine | extracellular space | 3.4.13.22 | WP_027416863.1 | -
Dihydroxy acid dehydratase  2 3 dihydroxy 3 methylpentanoate | (R)-2,3-Dihydroxy-3-methylpentanoate → H2O + R 2 Oxo 3 methylpentanoate | cytosol | - | WP_027416623.1 | -
Isoleucine dehydrogenase | H2O + L-Isoleucine + NAD+ ⇌ H+ + NADH + Ammonium + R 2 Oxo 3 methylpentanoate | cytosol | 1.4.1.20, 1.4.1.9 | WP_027417331.1 | -
2 3 diketo 5 methylthiopentyl 1 phosphate enolase | 2,3-diketo-5-methylthio-1-phosphopentane ⇌ H+ + 2 hydroxy 3 keto 5 methylthiopentenyl 1 phosphate | cytosol | 3.1.3.77, 5.3.2.5 | WP_027415596.1 | -
2 hydroxy 3 keto 5 methylthiopentenyl 1 phosphate phophatase | H2O + 2 hydroxy 3 keto 5 methylthiopentenyl 1 phosphate → H+ + Phosphate + 1 2 dihydroxy 3 keto 5 methylthiopentene | cytosol | - | WP_027415597.1 | -
3 hydroxyisobutyrate dehydrogenase | NAD+ + 3-Hydroxy-2-methylpropanoate → H+ + NADH + 2R 2 Methyl 3 oxopropanoate | cytosol | - | - | -
Imidazole glycerol 3 phosphate synthase | L-Glutamine + 5-[(5-phospho-1-deoxyribulos-1-ylamino)methylideneamino]-1-(5-phosphoribosyl)imidazole-4-carboxamide → 5-Amino-1-(5-Phospho-D-ribosyl)imidazole-4-carboxamide + D-erythro-1-(Imidazol-4-yl)glycerol 3-phosphate + L-Glutamate + 2 H+ | cytosol | 2.4.2.-, 4.1.3.-, 4.3.2. | WP_027416297.1 | -
Imidazoleglycerol phosphate dehydratase | D-erythro-1-(Imidazol-4-yl)glycerol 3-phosphate + H+ → H2O + 3-(Imidazol-4-yl)-2-oxopropyl phosphate | cytosol | 4.2.1.19 | - | -
Methylmalonate semialdehyde dehydrogenase  acylating | CoA + NAD+ + S Methylmalonate semialdehyde → CO2 + NADH + Propanoyl-CoA | cytosol | - | WP_027417614.1 | -
Phosphoribosyl AMP cyclohydrolase | H+ + H2O + 1-(5-Phosphoribosyl)-AMP → 1-(5-Phosphoribosyl)-5-[(5-phosphoribosylamino)methylideneamino]imidazole-4-carboxamide | cytosol | 3.5.4.19 | WP_027416296.1 | -
5 deoxyribos 5 ylhomocysteinase | H2O + S-Ribosyl-L-homocysteine → L-Homocysteine + D-Ribose | cytosol | 4.4.1.21 | - | -
O succinylhomoserine lyase  methanethiol | O-Succinyl-L-homoserine + Methanethiol → H+ + L-Methionine + Succinate | cytosol | 4.2.99.9 | - | -
L methionine S oxide reductase  H2O2 | Hydrogen peroxide + L-Methionine → H2O + L Methionine S oxide | cytosol | - | WP_027417220.1 | -
L methionine S oxide reductase  trdrd | Reduced thioredoxin + L Methionine S oxide → H2O + L-Methionine + Oxidized thioredoxin | cytosol | 1.8.4.13, 1.8.4.14 | WP_027417220.1 | -
Tryptophanase  L cysteine | L-Cysteine + H2O → H+ + Hydrogen sulfide + Ammonium + Pyruvate | cytosol | 4.4.1.1, 4.4.1.28, 4.4.1.8 | WP_027416345.1 | -
2 keto 4 methylthiobutyrate transamination | L-Aspartate + 2-keto-4-methylthiobutyrate → L-Methionine + Oxaloacetate | cytosol | - | WP_027417136.1 | -